Protein translocation > peroxisome > importomer translocation system > receptor monoubiquitination system > ubiquitin conjugating component Pex4
Lotus japonicus, MapMan bin assignment (MapMan store resource 543)

Identifier: 23.4.1.3.1
Parent bin: Protein translocation > peroxisome > importomer translocation system > receptor monoubiquitination system

Genes assigned to this bin (1):
- lotjagi1g1v0401300
